L-tryptophan biosynthesis in Streptomyces niveus

Class: Amino-acid biosynthesis. Proteins placed by automatic annotation (unreviewed entries).

Sub-pathway: L-tryptophan from chorismate
Step 1 of 5: anthranilate synthase (EC 4.1.3.27). Genes: trpE (BBN63_26395, A0A1U9QY57)
  chorismate + L-glutamine = anthranilate + pyruvate + L-glutamate + H(+) [RHEA:21732]
Step 2 of 5: anthranilate phosphoribosyltransferase (EC 2.4.2.18). Genes: trpD (BBN63_25875, A0A1U9QY51)
  N-(5-phospho-beta-D-ribosyl)anthranilate + diphosphate = 5-phospho-alpha-D-ribose 1-diphosphate + anthranilate [RHEA:11768]
Step 3 of 5: phosphoribosylanthranilate isomerase (EC 5.3.1.24). Genes: trpF (BBN63_20165, A0A1U9R3K8)
  N-(5-phospho-beta-D-ribosyl)anthranilate = 1-(2-carboxyphenylamino)-1-deoxy-D-ribulose 5-phosphate [RHEA:21540]
Step 3 of 5: phosphoribosylanthranilate isomerase (EC 5.3.1.24); 1-(5-phosphoribosyl)-5-[(5-phosphoribosylamino)methylideneamino]imidazole-4-carboxamide isomerase (EC 5.3.1.16). Genes: priA (BBN63_26340, A0A1U9QY47)
  N-(5-phospho-beta-D-ribosyl)anthranilate = 1-(2-carboxyphenylamino)-1-deoxy-D-ribulose 5-phosphate [RHEA:21540]
  1-(5-phospho-beta-D-ribosyl)-5-[(5-phospho-beta-D-ribosylamino)methylideneamino]imidazole-4-carboxamide = 5-[(5-phospho-1-deoxy-D-ribulos-1-ylimino)methylamino]-1-(5-phospho-beta-D-ribosyl)imidazole-4-carboxamide [RHEA:15469]
Step 4 of 5: indole-3-glycerol-phosphate synthase (EC 4.1.1.48). Genes: trpC (BBN63_26415, A0A1U9QYK8)
  1-(2-carboxyphenylamino)-1-deoxy-D-ribulose 5-phosphate + H(+) = (1S,2R)-1-C-(indol-3-yl)glycerol 3-phosphate + CO2 + H2O [RHEA:23476]
Step 5 of 5: tryptophan synthase (EC 4.2.1.20). Genes: trpB (BBN63_26420, A0A1U9QYB0), trpA (BBN63_26425, A0A1U9QZE4)
  (1S,2R)-1-C-(indol-3-yl)glycerol 3-phosphate + L-serine = D-glyceraldehyde 3-phosphate + L-tryptophan + H2O [RHEA:10532]
